Lentinula edodes CS-584 v1.0 (Led_CS584_1)

Carbohydrate-active enzymes of this genome, by CAZy family (JGI protein ids).
Taxonomy ID: 5353
Lineage: cellular organisms; Eukaryota; Opisthokonta; Fungi; Dikarya; Basidiomycota; Agaricomycotina; Agaricomycetes; Agaricomycetidae; Agaricales; Marasmiineae; Omphalotaceae; Lentinula
PMID: 10
Glycoside Hydrolases (GH) in 263 proteins; GlycosylTransferases (GT) in 88 proteins; Polysaccharide Lyases (PL) in 13 proteins; Carbohydrate Esterases (CE) in 24 proteins; Auxiliary Activitys (AA) in 79 proteins; Carbohydrate-Binding Modules (CBM) in 52 proteins

GH1
  390517
  486871
  463774
GH2
  362821
  494576
  331472
  414152
GH3
  477566
  196949
  33177
  373785
  414877
  334224
  408393
  418226
  481094
  335305
  33162
  325295
GH5
  329369
  252336
  391526
  415383
  102032
  74938
  368262
  156664
  332314
  431494
  420025
  403037
  488046
  452937
  411304
  378079
  461407
GH7
  222242
  333887
GH7+CBM1
  237306
  79767
GH9
  448540
GH10
  443126
GH11
  290890
GH11+CBM1
  483119
GH12
  433414
  422418
  356543
  339052
GH13
  461957
  423120
  321706
  13074
  362293
  497950
  357198
GH13+CBM20
  325062
GH13+GH133
  485139
  401567
GH13+GT5
  166938
  109995
  445100
GH15
  419285
GH15+CBM20
  394146
  178137
  178207
  495691
GH16
  496415
  374266
  453552
  122265
  429418
  440835
  442574
  445304
  329310
  450694
  375719
  381356
  337739
  337756
  405835
  443330
  393393
  321333
  60366
  419227
  395198
  441842
  442279
  474315
  159534
  356873
  401341
  439298
GH17
  381489
  433941
  354708
  455690
  394158
  404336
GH18
  425612
  343813
  321478
  378875
  330802
  436761
  395168
  449827
  186738
  494278
  488274
GH18+CBM5
  497062
  330973
GH18+CBM5+CBM5
  319933
GH20
  366379
  69498
  339302
  459491
GH23
  399568
GH25
  485304
GH26
  372693
GH27
  120950
  354821
  136808
  323763
  467806
  407598
GH27+CBMnc
  393930
GH28
  473301
  452035
  77549
  320088
  364851
  411481
  484036
  504105
  478548
  77538
  340284
  498737
  407746
  449613
  482644
GH29
  490970
GH30
  481399
  472190
  403420
  408188
GH31
  366561
  434927
  332078
  334671
  494526
GH35
  455319
  328400
  331857
  480904
GH37
  456375
  418655
GH38
  394413
GH39
  393964
GH43
  404371
  412141
  439212
  149359
GH43+CBM35
  170839
  253477
GH43+CBM91
  403949
GH45
  429277
  391263
  375115
GH47
  366576
  72830
  333821
  211323
  408701
  330563
  69570
GH51
  327490
  359014
  427747
GH53
  159505
  105398
GH55
  404748
  407730
  327098
GH63
  5878
GH71
  412190
  403715
  407853
  418291
  440104
  451368
  475209
  372824
GH72+CBM43
  347049
GH74+CBM1
  435505
GH75
  30070
GH76
  449366
  493589
GH78
  144793
  468332
GH79
  331421
  161099
  409186
  348655
  204219
  393636
  452047
  360851
GH85
  398247
GH88
  409389
GH92
  328994
  418614
  322403
  329552
  340580
GH93
  470257
GH95
  412495
  437848
GH105
  485882
  463947
GH115
  321875
GH125
  51335
GH128
  413098
  458317
  288952
  460721
  362677
GH131+CBM1
  466022
GH135
  403563
GH152
  320152
  433111
  497949
  92513
  393749
GH154
  415136
GH195
  64558
  240840
GHnc
  309372
  361711
  345555
  247546
  67995
  339325
  332789
  368925
  482052
  373819
  407064
GT1
  322709
  336587
  358431
  487872
  452881
  401183
  496468
  468260
  462304
  372660
  421771
GT2
  66977
  345819
  490642
  414863
  407511
  227126
  390887
  437479
  370614
  29191
  409118
  455880
GT3
  379985
GT4
  493701
  398504
  397605
  447656
  497838
GT8
  501641
  215097
  402259
  321635
GT15
  457395
  420501
  103602
  251299
  481648
  391565
  248800
  406815
  233490
  400792
GT17
  351013
GT20
  360209
  336541
  350155
GT21
  3318
GT22
  145129
  480117
  336408
  183132
GT24
  160686
GT31
  192021
GT32
  457900
  306722
GT33
  451640
GT35
  397826
GT39
  372729
  26968
  223723
GT48
  363579
  48489
GT49
  406450
GT50
  222932
GT57
  366828
  364211
GT58
  478851
GT59
  413223
GT66
  452429
GT69
  402939
GT76
  366688
GT90
  438706
  470458
  376407
  470469
  438705
GTnc
  449590
  399892
  370702
  502512
  323787
  72258
  456885
  412739
PL1
  456130
  471243
  360570
PL4
  421659
PL7
  463263
  429704
PL14
  17105
  395049
  329575
  345319
PL35
  371610
PL38
  392497
PL42
  431824
CE1+CBM1
  329396
CE4
  486801
  45385
  420495
  300455
  394687
  358489
  456698
CE8
  382176
  374615
  47234
CE9
  480197
CE12
  459104
  347662
CE16
  457349
  319591
  472141
  457348
  409087
CEnc
  375329
  356313
  443328
  47590
AA1
  454527
  319014
  393344
  99061
  321489
  504750
  13736
  322462
  484798
  419761
  1554
  464113
  334045
  226440
  477914
AA2
  455770
  376247
  114770
  453839
  441772
  406681
AA3
  360274
  402523
  455948
  359167
  323930
  499112
  373691
  469086
  459705
  73333
  395822
  343998
  467655
  467751
  459284
  471074
  499010
  394311
  439903
  352896
  401387
  489941
  415562
  473495
  328394
  92024
  466305
  495118
  439945
  451902
  412835
AA5
  399273
  58471
  441853
  346262
  406608
AA6
  495036
  400415
AA7
  339605
  35421
AA8+AA3
  468354
AA9
  462309
  463210
  436442
  355872
  453585
  238913
  375675
  396307
  503987
AA9+CBM1
  423712
  497843
  505106
AA14
  401642
  22363
  336938
  418240
CBM1
  810
CBM1+CBM1+GH5
  490374
CBM1+CE15
  426955
CBM1+GH10
  460346
  324901
CBM1+GH3
  364520
CBM1+GH5
  373074
  350125
  180693
  350662
CBM1+GH6
  411174
CBM12
  396071
CBM13
  206252
  339114
CBM18+GH16
  357809
CBM21
  327070
CBM48+GH13
  59497
CBM50
  103165
  461973
CBM50+CBM50
  396786
  359450
  177458
  379424
CBM67
  336973
CBM67+CBM67
  108533
  431740
  453328
CBMnc
  400187
  445325
  189069